Nectin4
Organism: Rattus norvegicus

Receptors in cell-cell communication lists:
- Nectin1: listed by ConnectomeDB2025; inferred from the human pair; PMID 11544254, 12011057
- Tigit: listed by ConnectomeDB2025; inferred from the human pair; PMID 32503945, 37542773